Glycine and Serine Metabolism in Vibrio natriegens NBRC 15636 = ATCC 14048 = DSM 759
Subsystem of Vibrio-natriegens-ATCC_14048-M9 (27410/27410-group-assigment-12), a genome-scale metabolic model of Vibrio natriegens NBRC 15636 = ATCC 14048 = DSM 759. It holds 13 reactions and 24 genes.
The model file names no subsystems; reactions are grouped by the subsystem or pathway that their identifiers have in BiGG, VMH, KEGG or MetaCyc, so a group may be only a fragment of its pathway.

- L-Alanine + Glyoxylate <-> Glycine + Pyruvate in the cytosol. Alanine glyoxylate aminotransferase  irreversible (EC 2.6.1.44), encoded by WP_020334368.1.
- L-Serine + 5,6,7,8-Tetrahydrofolate <-> Glycine + H2O + 5,10-Methylenetetrahydrofolate in the cytosol. Glycine hydroxymethyltransferase, reversible (EC 2.1.2.1), encoded by WP_014234563.1 or WP_020333718.1 or WP_020334946.1.
- Acetyl-CoA + Glycine <-> L-2-Amino-3-oxobutanoate + CoA in the cytosol. Glycine C-acetyltransferase (EC 2.3.1.37), encoded by WP_020333441.1.
- NADP+ + D-Serine <-> 2-Aminomalonate semialdehyde + H+ + NADPH in the cytosol. D-serine dehydrogenase, encoded by WP_020335010.1.
- NADP+ + L-Serine <-> 2-Aminomalonate semialdehyde + H+ + NADPH in the cytosol. L-serine dehydrogenase (EC 1.1.1.276), encoded by WP_020334192.1 or WP_020335010.1.
- ATP + (R)-Glycerate -> D-Glycerate 2-phosphate + ADP + H+ in the cytosol. Glycerate kinase (EC 2.7.1.31), encoded by WP_020333929.1.
- 3-Phospho-D-glycerate + NAD+ -> 3-Phosphohydroxypyruvate + H+ + NADH in the cytosol. Phosphoglycerate dehydrogenase (EC 1.1.1.95), encoded by WP_014233013.1.
- 3-Phosphohydroxypyruvate + L-Glutamate -> 2-Oxoglutarate + O-Phospho-L-serine in the cytosol. Phosphoserine transaminase (EC 2.6.1.52), encoded by WP_031779177.1.
- H2O + O-Phospho-L-serine -> Phosphate + L-Serine in the cytosol. Phosphoserine phosphatase (L-serine) (EC 3.1.3.3), encoded by WP_014232862.1.
- L-Serine -> Ammonium + Pyruvate in the cytosol. L-serine deaminase (EC 4.3.1.19), encoded by WP_014232352.1 or WP_014233589.1 or WP_020333497.1 or WP_020333560.1 or WP_020335220.1.
- H2O + O2 + Sarcosine -> Formaldehyde + Glycine + Hydrogen peroxide in the cytosol. Sarcosine oxidase (EC 1.5.3.1), encoded by WP_020334812.1 or WP_020335344.1 or (WP_014234561.1 and WP_014234562.1 and WP_020335222.1 and WP_020335223.1).
- D-Serine -> Ammonium + Pyruvate in the cytosol. D-serine deaminase (EC 4.3.1.18), encoded by WP_020333012.1.
- NAD+ + L-Threonine -> L-2-Amino-3-oxobutanoate + H+ + NADH in the cytosol. L-threonine dehydrogenase (EC 1.1.1.103), encoded by WP_014234946.1.

Genes: WP_020334368.1, WP_020335010.1, WP_014234563.1, WP_020333718.1, WP_020334946.1, WP_020333441.1, WP_020333929.1, WP_020334192.1, WP_014233013.1, WP_031779177.1, WP_014232862.1, WP_020334812.1, WP_020335344.1, WP_014234561.1, WP_014234562.1, WP_020335222.1, WP_020335223.1, WP_020333012.1, WP_014232352.1, WP_014233589.1, WP_020333497.1, WP_020333560.1, WP_020335220.1, WP_014234946.1